L-lysine biosynthesis via AAA pathway in Natrarchaeobius oligotrophus

Class: Amino-acid biosynthesis. Proteins placed by automatic annotation (unreviewed entries).

Sub-pathway: L-lysine from L-alpha-aminoadipate (Thermus route)
Step 2 of 5: [amino-group carrier protein]-L-2-aminoadipate 6-kinase (EC 2.7.2.17); [amino-group carrier protein]-L-glutamate 6-kinase (EC 2.7.2.19). Genes: lysZ (EA472_10035, A0A3N6MDT1)
  [amino-group carrier protein]-C-terminal-N-(1,4-dicarboxybutan-1-yl)-L-glutamine + ATP = [amino-group carrier protein]-C-terminal-N-(1-carboxy-5-phosphooxy-5-oxopentan-1-yl)-L-glutamine + ADP [RHEA:41944]
  [amino-group carrier protein]-C-terminal-gamma-(L-glutamyl)-L-glutamate + ATP = [amino-group carrier protein]-C-terminal-gamma-(5-phospho-L-glutamyl)-L-glutamate + ADP [RHEA:52632]
Step 3 of 5: [amino-group carrier protein]-6-phospho-L-2-aminoadipate reductase (EC 1.2.1.103); [amino-group carrier protein]-5-phospho-L-glutamate reductase (EC 1.2.1.106). Genes: lysY (EA472_10040, A0A3N6MAY2)
  [amino-group carrier protein]-C-terminal-N-(1-carboxy-5-oxopentan-1-yl)-L-glutamine + phosphate + NADP(+) = [amino-group carrier protein]-C-terminal-N-(1-carboxy-5-phosphooxy-5-oxopentan-1-yl)-L-glutamine + NADPH + H(+) [RHEA:41948]
  [amino-group carrier protein]-C-terminal-gamma-(L-glutamyl-5-semialdehyde)-L-glutamate + phosphate + NADP(+) = [amino-group carrier protein]-C-terminal-gamma-(5-phospho-L-glutamyl)-L-glutamate + NADPH + H(+) [RHEA:52668]
Step 4 of 5: [amino group carrier protein]-gamma-(L-lysyl)-L-glutamate aminotransferase (EC 2.6.1.118); [amino-group carrier protein]-gamma-(L-ornithyl)-L-glutamate aminotransferase (EC 2.6.1.124). Genes: lysJ (EA472_10030, A0A3N6N0G8)
  [amino-group carrier protein]-C-terminal-gamma-(L-lysyl)-L-glutamate + 2-oxoglutarate = [amino-group carrier protein]-C-terminal-N-(1-carboxy-5-oxopentan-1-yl)-L-glutamine + L-glutamate [RHEA:41952]
  [amino-group carrier protein]-C-terminal-gamma-(L-ornithyl)-L-glutamate + 2-oxoglutarate = [amino-group carrier protein]-C-terminal-gamma-(L-glutamyl-5-semialdehyde)-L-glutamate + L-glutamate [RHEA:52672]
Step 5 of 5: [amino group carrier protein]-lysine hydrolase (EC 3.5.1.130); [amino group carrier protein]-ornithine hydrolase (EC 3.5.1.132). Genes: lysK (EA472_10025, A0A3N6PP72)
  [amino-group carrier protein]-C-terminal-gamma-(L-lysyl)-L-glutamate + H2O = [amino-group carrier protein]-C-terminal-L-glutamate + L-lysine [RHEA:48684]
  [amino-group carrier protein]-C-terminal-gamma-(L-ornithyl)-L-glutamate + H2O = [amino-group carrier protein]-C-terminal-L-glutamate + L-ornithine [RHEA:52676]
